A KEGG organism pathway
Organism: Bombus impatiens (common eastern bumble bee) (Eukaryotes > Animals > Insects > Hymenoptera)
The steps and any description are KEGG's general ones. This genome's genes are matched to them by orthology.

Interactions and regulation (reference wiring, genes placed by orthology)
- babo phosphorylates Smox.
- The complex of EndoA/EndoB + Cbl binds Egfr/100747636 [FGFR2].
- The complex of lqf + Eps-15 binds Egfr/100747636 [FGFR2].
- Cbl group (Cbl, Nedd4, elgi, Smurf, Su(dx), 100744070 [TRAF6]) ubiquitinates Egfr/100747636 [FGFR2].
- Src64B phosphorylates 105681799 [CAV3].
- Vps45 binds Rbsn-5.
- Rbsn-5 binds Past1.
- Past1 binds Rip11.
- Rip11 binds Rab11.
- Vps60 binds Vps4.
- Vps4 binds Vta1.
- 100743949 [CHMP7] binds shrb.
- shrb binds ALiX.
- Chmp1 binds the complex of Vps4 + Vta1 and Vps2.
- Hrs binds Stam.
- Mvb12 binds ALiX.

Genes
- Arf51F (100747844): ADP-ribosylation factor 6 [K07941]
- PIP5K59B (100748690): phosphatidylinositol 4-phosphate 5-kinase type-1 alpha isoform X1 [K00889; EC 2.7.1.68]
- Pld (100742072): phospholipase D2 [K01115; EC 3.1.4.4]
- shi (100741278): dynamin isoform X3 [K01528; EC 3.6.5.5]
- Chc (100746645): clathrin heavy chain [K04646]
- AP-2alpha (100743229): AP-2 complex subunit alpha [K11824]
- AP-2mu (100748841): AP-2 complex subunit mu [K11826]
- AP-2sigma (100741440): AP-2 complex subunit sigma isoform X1 [K11827]
- babo (100740693): TGF-beta receptor type-1 isoform X2 [K04674; EC 2.7.11.30]
- Sara (100747601): zinc finger FYVE domain-containing protein 9 [K04679]
- Smox (100740756): mothers against decapentaplegic homolog 3 [K23605]
- Egfr (100740344): epidermal growth factor receptor isoform X1 [K04361; EC 2.7.10.1]
- 100747636: fibroblast growth factor receptor homolog 1 isoform X3 [K05093; EC 2.7.10.1]
- Cbl (100745466): E3 ubiquitin-protein ligase CBL-B isoform X1 [K04707; EC 2.3.2.27]
- EndoA (100749237): endophilin-A isoform X1 [K11247]
- EndoB (100740028): endophilin-B1 isoform X1 [K11248]
- Amph (100746749): myc box-dependent-interacting protein 1 isoform X1 [K12562]
- lqf (100750070): epsin-2 isoform X1 [K12471]
- Eps-15 (100747443): epidermal growth factor receptor substrate 15-like 1 isoform X1 [K12472]
- Nedd4 (100742677): E3 ubiquitin-protein ligase Nedd-4 isoform X4 [K10591; EC 2.3.2.26]
- 100744070: TNF receptor-associated factor 6 isoform X1 [K03175; EC 2.3.2.27]
- elgi (100746848): E3 ubiquitin-protein ligase NRDP1 isoform X2 [K11981; EC 2.3.2.27]
- Smurf (100740810): E3 ubiquitin-protein ligase SMURF1 isoform X1 [K04678; EC 2.3.2.26]
- Su(dx) (100750215): E3 ubiquitin-protein ligase Su(dx) [K05633; EC 2.3.2.26]
- 100744601: low density lipoprotein receptor adapter protein 1-like isoform X3 [K12474]
- Dab (100745440): protein disabled isoform X1 [K12475]
- Gprk1 (100748232): G protein-coupled receptor kinase 1 [K00910; EC 2.7.11.15]
- Gprk2 (100741600): G protein-coupled receptor kinase 5 isoform X2 [K08291; EC 2.7.11.16]
- krz (100745215): beta-arrestin-1 isoform X5 [K04439]
- 100749481: phosrestin-2 isoform X1 [K04439]
- 100742156: neural Wiskott-Aldrich syndrome protein [K23612]
- Arp2 (100746666): actin-related protein 2 isoform X3 [K17260]
- Arp3 (100741518): actin-related protein 3 [K18584]
- Arpc1 (100746760): actin-related protein 2/3 complex subunit 1A isoform X2 [K05757]
- Arpc2 (100742407): probable actin-related protein 2/3 complex subunit 2 [K05758]
- Arpc3A (100748214): actin-related protein 2/3 complex subunit 3 [K05756]
- Arpc4 (100746539): actin-related protein 2/3 complex subunit 4 [K05755]
- Arpc5 (100740888): actin-related protein 2/3 complex subunit 5 [K05754]
- Hsc70-4 (100742816): heat shock 70 kDa protein cognate 4 [K03283]
- 100744644: heat shock 70 kDa protein cognate 4-like isoform X1 [K03283]
- 100747388: LOW QUALITY PROTEIN: heat shock 70 kDa protein cognate 4 [K03283]
- SWIP (100747462): WASH complex subunit 4 [K18465]
- Strump (100742018): WASH complex subunit 5 [K18464]
- nclb (100746038): WASH complex subunit 2 isoform X1 [K18462]
- 100743965: WASH complex subunit 1 [K18461]
- CCDC53 (100741455): WASH complex subunit 3 [K18463]
- cpa (100744817): F-actin-capping protein subunit alpha [K10364]
- cpb (100746774): F-actin-capping protein subunit beta isoform X2 [K10365]
- Vps29 (100741775): vacuolar protein sorting-associated protein 29 [K18467]
- Vps26 (100749159): vacuolar protein sorting-associated protein 26B-like [K18466]
- Vps35 (100749242): vacuolar protein sorting-associated protein 35 isoform X1 [K18468]
- Snx3 (100740645): sorting nexin-12 [K17918]
- 100742709: ubiquitin carboxyl-terminal hydrolase 8 isoform X1 [K11839; EC 3.4.19.12]
- 100745972: STAM-binding protein [K11866; EC 3.4.19.12]
- Rab7 (100744120): ras-related protein Rab-7a [K07897; EC 3.6.5.2]
- Hrs (100741964): hepatocyte growth factor-regulated tyrosine kinase substrate isoform X1 [K12182]
- Stam (100747791): signal transducing adapter molecule 1 [K04705]
- TSG101 (100740168): tumor susceptibility gene 101 protein [K12183]
- Mvb12 (100743057): multivesicular body subunit 12A isoform X2 [K12186]
- Vps37B (100743847): vacuolar protein sorting-associated protein 37B [K12185]
- Vsp37A (100745951): vacuolar protein sorting-associated protein 37A isoform X2 [K12185]
- lsn (105681954): vacuolar-sorting protein SNF8 [K12188]
- Vps36 (100744300): vacuolar protein-sorting-associated protein 36 isoform X1 [K12190]
- Vps25 (100744334): vacuolar protein-sorting-associated protein 25 [K12189]
- Vps20 (100743209): charged multivesicular body protein 6 [K12195]
- shrb (100748950): charged multivesicular body protein 4b [K12194]
- Vps24 (100745701): charged multivesicular body protein 3 [K12193]
- Vps2 (100750213): charged multivesicular body protein 2a [K12191]
- 100743949: charged multivesicular body protein 7 isoform X1 [K15053]
- Vps4 (100740675): vacuolar protein sorting-associated protein 4B [K12196]
- Vta1 (100743463): vacuolar protein sorting-associated protein VTA1 homolog [K12199]
- Chmp1 (100749879): charged multivesicular body protein 1b [K12197]
- Vps60 (105680977): charged multivesicular body protein 5 [K12198]
- Ist1 (100743588): IST1 homolog [K19476]
- ALiX (100743270): programmed cell death 6-interacting protein [K12200]
- 100748463: maspardin [K19367]
- Lerp (100743274): cation-independent mannose-6-phosphate receptor [K06564]
- Snx1 (100750206): sorting nexin-2 [K17917]
- Snx6 (100746776): sorting nexin-6 isoform X3 [K17920]
- Src64B (100750118): tyrosine-protein kinase Src64B isoform X2 [K05704; EC 2.7.10.2]
- Rho1 (100740548): ras-like GTP-binding protein Rho1 isoform X1 [K04513]
- 105681799: caveolin-3-like isoform X1 [K12959]
- Rab5 (100748953): ras-related protein Rab-5C [K07888]
- Rbpn-5 (100743973): rab GTPase-binding effector protein 1 isoform X1 [K12480]
- Rbsn-5 (100745090): rabenosyn-5 [K12481]
- 100740643: RUN and FYVE domain-containing protein 2 isoform X1 [K12482]
- Past1 (100743754): EH domain-containing protein 3 isoform X1 [K12483]
- Vps45 (100747710): vacuolar protein sorting-associated protein 45 [K12479]
- 100744485: sorting nexin-4 [K17919]
- Rab10 (100742101): ras-related protein Rab-10 [K07903]
- Rab8 (100743836): ras-related protein Rab-8A isoform X2 [K07901]
- Rab35 (100748536): ras-related protein Rab-35 [K07876]
- Rab11 (100742386): ras-related protein Rab-11A [K07904]
- Rip11 (100742391): rab11 family-interacting protein 2 [K12484]
- Khc (100745480): kinesin heavy chain isoform X2 [K10396; EC 5.6.1.3]
- nuf (100748208): rab11 family-interacting protein 4A isoform X1 [K12485]
- 105680287: partitioning defective 3 homolog [K04237]
- par-6 (100744973): partitioning defective protein 6 [K06093]
- aPKC (100741958): atypical protein kinase C isoform X1 [K06069; EC 2.7.11.13]
- 100740066: cdc42 homolog [K04393]
- 100743833: cdc42 homolog [K04393]
- 100742562: stromal membrane-associated protein 1 [K12486]
- Git (100745151): ARF GTPase-activating protein GIT2 [K12487]
- Asap (100749521): arfGAP with SH3 domain, ANK repeat and PH domain-containing protein isoform X12 [K12488]
- CenB1A (100746600): arf-GAP with coiled-coil, ANK repeat and PH domain-containing protein 2 [K12489]
- CenG1A (100748787): centaurin-gamma-1A [K12491]
- ArfGAP1 (100743416): ADP-ribosylation factor GTPase-activating protein 1 isoform X1 [K12492]
- ArfGAP3 (100740082): ADP-ribosylation factor GTPase-activating protein 2 isoform X1 [K12493]
- Efa6 (100742088): uncharacterized protein LOC100742088 [K12494]
- siz (100745091): IQ motif and SEC7 domain-containing protein 1 isoform X2 [K12495]
- step (100748067): cytohesin-1 isoform X1 [K18441]
- Sec71 (100743555): brefeldin A-inhibited guanine nucleotide-exchange protein 1 [K18442]
- garz (100746860): Golgi-specific brefeldin A-resistance guanine nucleotide exchange factor 1 [K18443]
- Arf79F (100742675): ADP-ribosylation factor 1 [K07937]
- Arf102F (100746917): ADP-ribosylation factor 2 [K07939]
- 100746073: uncharacterized protein LOC100746073

Name of this pathway: Endocytosis - Bombus impatiens (common eastern bumble bee)
KEGG pathway bim04144
Class: Cellular Processes > Transport and catabolism

Endocytosis is a mechanism for cells to remove ligands, nutrients, and plasma membrane (PM) proteins, and lipids from the cell surface, bringing them into the cell interior. Transmembrane proteins entering through clathrin-dependent endocytosis (CDE) have sequences in their cytoplasmic domains that bind to the APs (adaptor-related protein complexes) and enable their rapid removal from the PM. In addition to APs and clathrin, there are numerous accessory proteins including dynamin. Depending on the various proteins that enter the endosome membrane, these cargoes are sorted to distinct destinations. Some cargoes, such as nutrient receptors, are recycled back to the PM. Ubiquitylated membrane proteins, such as activated growth-factor receptors, are sorted into intraluminal vesicles and eventually end up in the lysosome lumen via multivesicular endosomes (MVEs). There are distinct mechanisms of clathrin-independent endocytosis (CIE) depending upon the cargo and the cell type.
